Clusters of the STRING functional association network
Organism: Capsicum annuum

Pre-mRNA-processing factor Prp40: T459_35176, T459_34767, T459_34562, T459_34565, T459_34309, T459_31560, T459_31561, T459_31567, T459_31600, T459_31599, T459_28805, T459_28829, T459_28841, T459_28822, T459_28806, T459_28833, T459_28855, T459_28817, T459_28860, T459_28837, T459_28857, T459_28960, T459_28970, T459_28980, T459_28981, T459_28973, T459_28957, T459_28838, T459_28966, T459_28967, T459_28958, T459_22237, T459_22239, T459_22223, T459_22236, T459_22228, T459_19290
Mixed, incl. NADPH-hemoprotein reductase activity, and Diterpenoid catabolic process: T459_03189, T459_31550, T459_10062, T459_34356, T459_32675, T459_09772, T459_01753
Pre-mRNA-processing factor Prp40: T459_35176, T459_34767, T459_34562, T459_34565, T459_34309, T459_31560, T459_31561, T459_31567, T459_31600, T459_31599, T459_28829, T459_28841, T459_28822, T459_28806, T459_28833, T459_28855, T459_28817, T459_28860, T459_28837, T459_28857, T459_28960, T459_28970, T459_28980, T459_28981, T459_28957, T459_28838, T459_28967, T459_28958, T459_22237, T459_22239, T459_22228, T459_19290
Pre-mRNA-processing factor Prp40: T459_35176, T459_34767, T459_34562, T459_34565, T459_31560, T459_31561, T459_31567, T459_31600, T459_31599, T459_28829, T459_28841, T459_28822, T459_28806, T459_28855, T459_28817, T459_28860, T459_28857, T459_28960, T459_28970, T459_28981, T459_28957, T459_28838, T459_28967, T459_28958, T459_22237, T459_22228, T459_19290
Pre-mRNA-processing factor Prp40: T459_35176, T459_34767, T459_34562, T459_31560, T459_31561, T459_31599, T459_28822, T459_28806, T459_28817, T459_28860, T459_28857, T459_28981, T459_28957, T459_28838, T459_28958, T459_22228, T459_19290
Pre-mRNA-processing factor Prp40: T459_35176, T459_34767, T459_34562, T459_31599, T459_28822, T459_28806, T459_28817, T459_28860, T459_28857, T459_28957, T459_28838, T459_22228
Pre-mRNA-processing factor Prp40: T459_35176, T459_34767, T459_31599, T459_28822, T459_28860, T459_28857
Cutin, suberine and wax biosynthesis: T459_27153, T459_29674, T459_33987, T459_14356, T459_14992, T459_01934, T459_17368, T459_31178, T459_21295, T459_21296, T459_21785, T459_21815, T459_18682, T459_17040, T459_17408, T459_17367, T459_18313, T459_15498, T459_08806, T459_04484, T459_05844
Cutin, suberine and wax biosynthesis: T459_29674, T459_33987, T459_14356, T459_01934, T459_17368, T459_31178, T459_21815, T459_17040, T459_17367, T459_18313, T459_15498, T459_04484, T459_05844
Cutin, suberine and wax biosynthesis: T459_29674, T459_17368, T459_31178, T459_17040, T459_04484, T459_05844
Caleosin related protein, and Cutin, suberine and wax biosynthesis: T459_14992, T459_21295, T459_21296, T459_18682, T459_17408, T459_08806
Mixed, incl. Alkane 1-monooxygenase activity, and Proline-rich receptor-like protein kinase PERK1-13-like: T459_35124, T459_33791, T459_30155, T459_26182, T459_02955
Purple acid phosphatase-like, and Cytochrome P450, conserved site: T459_20779, T459_24696, T459_19604, T459_13046, T459_13034
Mixed, incl. NTF2-like domain superfamily, and Terpene cyclases, class 1, plant: T459_12310, T459_01740, T459_01754, Eas, T459_16055, T459_10707, PepEST
Mostly uncharacterized, incl. Tubby, C-terminal, conserved site, and PUCC protein: T459_07342, T459_13108, T459_11131, T459_35440, T459_34936, T459_15675, T459_34547, T459_34359, T459_34357, T459_26988, T459_27722, T459_25463, T459_19946, T459_12449, T459_12864, T459_07312, T459_07321, T459_10426, T459_10556, T459_05234
Mixed, incl. Positive regulation of organ growth, and Xylanase inhibitor C-terminal: T459_13108, T459_34936, T459_15675, T459_34359, T459_34357, T459_26988, T459_27722, T459_12449, T459_10426, T459_10556
Mixed, incl. Positive regulation of organ growth, and Major intrinsic protein, conserved site: T459_13108, T459_34359, T459_12449, T459_10426, T459_10556
Mixed, incl. Aspartyl protease, and Cysteine peptidase, asparagine active site: T459_34936, T459_15675, T459_34357, T459_26988, T459_27722
Mixed, incl. Tubby, C-terminal, conserved site, and PUCC protein: T459_11131, T459_34547, T459_25463, T459_19946, T459_12864, T459_05234
Mixed, incl. Phytoalexin biosynthetic process, and DC-UbP/UBTD2, N-terminal domain: T459_04632, T459_12845, T459_00503, T459_34220, T459_15053, T459_29380, T459_22460, T459_23207, T459_17076, T459_06875
Helix-turn-helix motif, and Cytochrome P450: T459_04632, T459_00503, T459_15053, T459_29380, T459_23207
Phytoalexin biosynthetic process, and DC-UbP/UBTD2, N-terminal domain: T459_12845, T459_34220, T459_22460, T459_17076, T459_06875
Flavonoid biosynthesis, and 4-coumarate-CoA ligase activity: T459_28675, T459_25173, T459_31236, T459_12262, T459_25758, SIG4, F3H, T459_05482, T459_10850, T459_05480, T459_11807, T459_00968, T459_13645, C4H, T459_18218, T459_32183, T459_35845, T459_33169, T459_32674, T459_32673, T459_30765, T459_31235, T459_31255, T459_26834, CHI, T459_27453, T459_28413, F3'5'H, T459_24970, UFGT, T459_26208, T459_22627, T459_22641, T459_22642, T459_22629, T459_22640, T459_22112, T459_18680, T459_16866, T459_14871, T459_15095, T459_15240, T459_11521, T459_11515, T459_11514, T459_11517, T459_08219, T459_08521, T459_09786, T459_10050, T459_06225, DFR, T459_00408, T459_02023, 4CL, T459_33541, T459_10609, T459_18415, CHS
Flavonoid biosynthesis, and 4-coumarate-CoA ligase activity: T459_28675, T459_31236, T459_12262, T459_25758, F3H, T459_05482, T459_10850, T459_05480, T459_11807, T459_00968, T459_13645, C4H, T459_18218, T459_32183, T459_35845, T459_33169, T459_32674, T459_32673, T459_30765, T459_31235, T459_31255, T459_26834, CHI, T459_27453, T459_28413, F3'5'H, T459_24970, UFGT, T459_22627, T459_22641, T459_22642, T459_22640, T459_22112, T459_18680, T459_14871, T459_15095, T459_15240, T459_11521, T459_11515, T459_11514, T459_11517, T459_08219, T459_09786, T459_10050, T459_06225, DFR, T459_00408, T459_02023, 4CL, T459_33541, T459_10609, T459_18415, CHS
Flavonoid biosynthesis, and 4-coumarate-CoA ligase activity: T459_28675, T459_31236, T459_12262, T459_25758, F3H, T459_05482, T459_05480, T459_11807, T459_00968, C4H, T459_18218, T459_32183, T459_33169, T459_30765, T459_31235, T459_31255, CHI, T459_27453, T459_28413, F3'5'H, T459_24970, UFGT, T459_22627, T459_22641, T459_22642, T459_22640, T459_18680, T459_14871, T459_15095, T459_15240, T459_11521, T459_11515, T459_11514, T459_11517, T459_09786, DFR, T459_00408, T459_02023, 4CL, T459_33541, T459_10609, T459_18415, CHS
Flavonoid biosynthesis, and 4-coumarate-CoA ligase activity: T459_28675, T459_31236, T459_12262, T459_25758, T459_05482, T459_05480, T459_00968, C4H, T459_32183, T459_33169, T459_30765, T459_31235, T459_31255, CHI, T459_27453, T459_28413, T459_24970, T459_22641, T459_22642, T459_18680, T459_15095, T459_15240, T459_11521, T459_11515, T459_11517, T459_09786, T459_02023, 4CL, T459_33541, T459_10609, T459_18415, CHS
Stilbenoid, diarylheptanoid and gingerol biosynthesis, and 4-coumarate-CoA ligase activity: T459_28675, T459_12262, T459_25758, T459_05482, T459_05480, T459_00968, C4H, T459_33169, T459_30765, T459_31235, T459_27453, T459_28413, T459_24970, T459_22641, T459_22642, T459_18680, T459_11521, T459_09786, T459_02023, 4CL, T459_33541, T459_10609, T459_18415, CHS
Stilbenoid, diarylheptanoid and gingerol biosynthesis, and 4-coumarate-CoA ligase activity: T459_28675, T459_12262, T459_25758, T459_05482, T459_05480, T459_00968, C4H, T459_30765, T459_31235, T459_27453, T459_24970, T459_22641, T459_09786, T459_02023, 4CL, T459_10609, T459_18415, CHS
Mixed, incl. Stilbenoid, diarylheptanoid and gingerol biosynthesis, and 4-coumarate-CoA ligase activity: T459_28675, T459_12262, T459_25758, T459_00968, C4H, T459_31235, T459_27453, T459_02023, 4CL, T459_10609, T459_18415, CHS
Mixed, incl. Trans-cinnamate 4-monooxygenase activity, and Transferase family: T459_28675, T459_27453, T459_02023, T459_18415, CHS
Chalcone isomerase activity, and Chalcone and stilbene synthases, N-terminal domain: T459_31236, T459_31255, CHI, T459_15095, T459_15240
Pre-mRNA-processing factor Prp40: T459_34565, T459_31567, T459_31600, T459_28829, T459_28841, T459_28855, T459_28960, T459_28970, T459_28967, T459_22237
Naringenin 3-dioxygenase activity, and Anthocyanin-containing compound biosynthetic process: F3H, F3'5'H, T459_22627, DFR, T459_00408
Pre-mRNA-processing factor Prp40: T459_31567, T459_28829, T459_28855, T459_28970, T459_22237
Acyl chain remodeling of DAG and TAG, and Stilbenoid, diarylheptanoid and gingerol biosynthesis: T459_10850, T459_32674, T459_32673, T459_26834, T459_22112, T459_08219
Mixed, incl. Flavonol synthase activity, and Medium-chain fatty acid-CoA ligase activity: T459_25173, SIG4, T459_26208, T459_22629, T459_16866, T459_08521
Mixed, incl. Nicotinate metabolic process, and O-methyltransferase: T459_25774, T459_23055, T459_15603, T459_11591, T459_06414, T459_06485
aromatic-amino-acid:2-oxoglutarate aminotransferase activity, and Biosynthesis of various secondary metabolites - part 2: T459_09214, T459_00439, T459_35430, Pun1, PAMT
Mixed, incl. 4-coumarate-CoA ligase activity, and PABP, RNA recognition motif 1: T459_32472, T459_05155, T459_30833, T459_24971, T459_24969, T459_17584, T459_09785
Fatty acyl-coenzyme A reductase, NAD-binding domain, and Monoterpene metabolic process: T459_22414, T459_03639, T459_09799, T459_13518, T459_00505, T459_32090, T459_34260, T459_34264, T459_33339, T459_29713, T459_31234, T459_26447, T459_22373, T459_22379, T459_22802, T459_22797, T459_22803, T459_22800, T459_23822, T459_16986, T459_18074, T459_15209, T459_00506, T459_00510, T459_03276
